Chorismate biosynthesis in Haliangium ochraceum DSM 14365

Class: Metabolic intermediate biosynthesis. Proteins placed by automatic annotation (unreviewed entries).

Sub-pathway: chorismate from D-erythrose 4-phosphate and phosphoenolpyruvate
Step 2 of 7: 3-dehydroquinate synthase (EC 4.2.3.4); shikimate kinase (EC 2.7.1.71). Genes: aroB (Hoch_0253, D0LHN2)
  7-phospho-2-dehydro-3-deoxy-D-arabino-heptonate = 3-dehydroquinate + phosphate [RHEA:21968]
  shikimate + ATP = 3-phosphoshikimate + ADP + H(+) [RHEA:13121]
Step 3 of 7: 3-dehydroquinate dehydratase (EC 4.2.1.10). Genes: aroQ (Hoch_0255, D0LHN4)
  3-dehydroquinate = 3-dehydroshikimate + H2O [RHEA:21096]
Step 4 of 7: shikimate dehydrogenase (NADP(+)) (EC 1.1.1.25). Genes: aroE (Hoch_6806, D0LUE7)
  shikimate + NADP(+) = 3-dehydroshikimate + NADPH + H(+) [RHEA:17737]
Step 6 of 7: 3-phosphoshikimate 1-carboxyvinyltransferase (EC 2.5.1.19). Genes: aroA (Hoch_3576, D0LX36)
  3-phosphoshikimate + phosphoenolpyruvate = 5-O-(1-carboxyvinyl)-3-phosphoshikimate + phosphate [RHEA:21256]
Step 7 of 7: chorismate synthase (EC 4.2.3.5). Genes: aroC (Hoch_4112, D0LJN6)
  5-O-(1-carboxyvinyl)-3-phosphoshikimate = chorismate + phosphate [RHEA:21020]
